Lysine degradation - Porphyromonas sp. oral taxon 275
KEGG pathway porp00310
Organism: Porphyromonas sp. oral taxon 275 (Prokaryotes > Bacteria > Bacteroidota > Porphyromonas)
The steps and any description are KEGG's general ones. This genome's genes are matched to them by orthology.
Class: Metabolism > Amino acid metabolism

Reactions
- [Dihydrolipoyllysine-residue succinyltransferase] S-glutaryldihydrolipoyllysine => Glutaryl-CoA. Glutaryl-CoA + Enzyme N6-(dihydrolipoyl)lysine <=> CoA + [Dihydrolipoyllysine-residue succinyltransferase] S-glutaryldihydrolipoyllysine (R02571, EC 2.3.1.61). Catalysed by 2-oxoglutarate dehydrogenase E2 component (dihydrolipoamide succinyltransferase): J4862_04185.
- Enzyme N6-(dihydrolipoyl)lysine => Enzyme N6-(lipoyl)lysine. Enzyme N6-(dihydrolipoyl)lysine + NAD+ <=> Enzyme N6-(lipoyl)lysine + NADH + H+ (R07618, EC 1.8.1.4). Catalysed by dihydrolipoyl dehydrogenase: lpdA (J4862_03650), lpdA (J4862_04190).
